Tetrahydrofolate interconversion in Aspergillus cristatus

Class: One-carbon metabolism. Proteins placed by automatic annotation (unreviewed entries).

Member: glycine hydroxymethyltransferase (EC 2.1.2.1). Genes: SI65_05657 (A0A1E3BDJ2), SI65_03583 (A0A1E3BHU3)
  (6R)-5,10-methylene-5,6,7,8-tetrahydrofolate + glycine + H2O = (6S)-5,6,7,8-tetrahydrofolate + L-serine [RHEA:15481]
Member: formate--tetrahydrofolate ligase (EC 6.3.4.3). Genes: SI65_09878 (A0A1E3B194)
  (6S)-5,6,7,8-tetrahydrofolate + formate + ATP = (6R)-10-formyltetrahydrofolate + ADP + phosphate [RHEA:20221]
Other members. Genes: SI65_08090 (A0A1E3B6J9), SI65_03935 (A0A1E3BIT3)
